L-proline degradation into L-glutamate in Agrilutibacter terrestris

Class: Amino-acid degradation. Proteins placed by automatic annotation (unreviewed entries).

Sub-pathway: L-glutamate from L-proline
Step 2 of 2: L-glutamate gamma-semialdehyde dehydrogenase (EC 1.2.1.88); proline dehydrogenase (EC 1.5.5.2). Genes: putA (H8B22_06380, A0A7H0G0L0)
  L-glutamate 5-semialdehyde + NAD(+) + H2O = L-glutamate + NADH + 2 H(+) [RHEA:30235]
  L-proline + a quinone = (S)-1-pyrroline-5-carboxylate + a quinol + H(+) [RHEA:23784]
